Porphyrin metabolism - Ruania alkalisoli
KEGG pathway halt00860
Organism: Ruania alkalisoli (Prokaryotes > Bacteria > Actinomycetota > Ruania)
The steps and any description are KEGG's general ones. This genome's genes are matched to them by orthology.
Class: Metabolism > Metabolism of cofactors and vitamins

Porphyrins are a group of chemical compounds with the backbone ring structure consisting of four linked pyrrole units. Metal complexes of porphyrins, as well as those of corrinoids with the one-carbon shorter ring structure, play important biological roles. They include iron-containing heme, magnesium-containing chlorophyll, nickel-containing coenzyme F430 and cobalt-containing cobamide (such as vitamin B12 coenzyme) as shown in this map.

[Siroheme biosynthesis, glutamyl-tRNA => siroheme (module M00846, complete in this genome)]
(1) L-Glutamyl-tRNA(Glu) => (S)-4-Amino-5-oxopentanoate. L-Glutamyl-tRNA(Glu) + NADPH + H+ <=> (S)-4-Amino-5-oxopentanoate + tRNA(Glu) + NADP+ (R04109, EC 1.2.1.70). Catalysed by glutamyl-tRNA reductase: IM660_12765.
(2) (S)-4-Amino-5-oxopentanoate => 5-Aminolevulinate. 5-Aminolevulinate <=> (S)-4-Amino-5-oxopentanoate (R02272, EC 5.4.3.8). Catalysed by glutamate-1-semialdehyde 2,1-aminomutase: IM660_12705.
(3) 5-Aminolevulinate => Porphobilinogen. 2 5-Aminolevulinate <=> Porphobilinogen + 2 H2O (R00036, EC 4.2.1.24). Catalysed by porphobilinogen synthase: hemB (IM660_12710).
(4) Porphobilinogen => Hydroxymethylbilane. 4 Porphobilinogen + H2O <=> Hydroxymethylbilane + 4 Ammonia (R00084, EC 2.5.1.61). Catalysed by hydroxymethylbilane synthase: hemC (IM660_12720).
(5) Hydroxymethylbilane => Uroporphyrinogen III. Hydroxymethylbilane <=> Uroporphyrinogen III + H2O (R03165, EC 4.2.1.75). Catalysed by uroporphyrinogen-III synthase: IM660_07105, IM660_12715.
(6) Uroporphyrinogen III => Precorrin 2. 2 S-Adenosyl-L-methionine + Uroporphyrinogen III <=> 2 S-Adenosyl-L-homocysteine + Precorrin 2 (R03194, EC 2.1.1.107). Catalysed by uroporphyrin-III C-methyltransferase / precorrin-2 dehydrogenase / sirohydrochlorin ferrochelatase: cobA (IM660_07100).
(7) Precorrin 2 => Sirohydrochlorin. Precorrin 2 + NAD+ <=> Sirohydrochlorin + NADH + H+ (R03947, EC 1.3.1.76). Catalysed by uroporphyrin-III C-methyltransferase / precorrin-2 dehydrogenase / sirohydrochlorin ferrochelatase: cobA.
(8) Sirohydrochlorin => Siroheme. Siroheme + 2 H+ <=> Fe2+ + Sirohydrochlorin (R02864, EC 4.99.1.4). Catalysed by uroporphyrin-III C-methyltransferase / precorrin-2 dehydrogenase / sirohydrochlorin ferrochelatase: cobA.

[Heme biosynthesis, plants and bacteria, glutamate => heme (module M00121, partly present)]
(1) L-Glutamate => L-Glutamyl-tRNA(Glu). tRNA(Glu) + L-Glutamate + ATP <=> L-Glutamyl-tRNA(Glu) + Diphosphate + AMP (R05578, EC 6.1.1.17). Catalysed by glutamyl-tRNA synthetase: IM660_12580.
(2) L-Glutamyl-tRNA(Glu) => (S)-4-Amino-5-oxopentanoate. Reaction R04109 (IM660_12765), as in step 1 of module M00846.
(3) (S)-4-Amino-5-oxopentanoate => 5-Aminolevulinate. Reaction R02272 (IM660_12705), as in step 2 of module M00846.
(4) 5-Aminolevulinate => Porphobilinogen. Reaction R00036 (hemB), as in step 3 of module M00846.
(5) Porphobilinogen => Hydroxymethylbilane. Reaction R00084 (hemC), as in step 4 of module M00846.
(6) Hydroxymethylbilane => Uroporphyrinogen III. Reaction R03165 (IM660_07105, IM660_12715), as in step 5 of module M00846.
(7) Uroporphyrinogen III => Coproporphyrinogen III. Uroporphyrinogen III <=> Coproporphyrinogen III + 4 CO2 (R03197, EC 4.1.1.37). Catalysed by uroporphyrinogen decarboxylase: hemE (IM660_12740).
(8) Coproporphyrinogen III => Protoporphyrinogen IX. Reaction R03220 or R06895. No gene is listed for this step.
(9) Protoporphyrinogen IX => Protoporphyrin. Protoporphyrinogen IX + 3 Oxygen <=> Protoporphyrin + 3 Hydrogen peroxide (R03222, EC 1.3.3.4). Catalysed by protoporphyrinogen/coproporphyrinogen III oxidase: IM660_12735.
(10) Protoporphyrin => Heme. Protoporphyrin + Fe2+ <=> Heme + 2 H+ (R00310, EC 4.98.1.1). Catalysed by protoporphyrin/coproporphyrin ferrochelatase: IM660_12725.

[Heme biosynthesis, bacteria, glutamyl-tRNA => coproporphyrin III => heme (module M00926, partly present)]
(1) L-Glutamyl-tRNA(Glu) => (S)-4-Amino-5-oxopentanoate. Reaction R04109 (IM660_12765), as in step 1 of module M00846.
(2) (S)-4-Amino-5-oxopentanoate => 5-Aminolevulinate. Reaction R02272 (IM660_12705), as in step 2 of module M00846.
(3) 5-Aminolevulinate => Porphobilinogen. Reaction R00036 (hemB), as in step 3 of module M00846.
(4) Porphobilinogen => Hydroxymethylbilane. Reaction R00084 (hemC), as in step 4 of module M00846.
(5) Hydroxymethylbilane => Uroporphyrinogen III. Reaction R03165 (IM660_07105, IM660_12715), as in step 5 of module M00846.
(6) Uroporphyrinogen III => Coproporphyrinogen III. Reaction R03197 (hemE), as in step 7 of module M00121.
(7) Coproporphyrinogen III => Coproporphyrin III. Coproporphyrinogen III + 3 Oxygen <=> Coproporphyrin III + 3 Hydrogen peroxide (R04178, EC 1.3.3.15). Catalysed by protoporphyrinogen/coproporphyrinogen III oxidase: IM660_12735.
(8) Coproporphyrin III => Fe-coproporphyrin III. Fe-coproporphyrin III + 2 H+ <=> Coproporphyrin III + Fe2+ (R11329, EC 4.99.1.9). Catalysed by protoporphyrin/coproporphyrin ferrochelatase: IM660_12725.
(9) Fe-coproporphyrin III => Heme. Reaction R11522. No gene is listed for this step.

[Further reactions]
- Cob(II)yrinate a,c diamide => Adenosyl cobyrinate a,c diamide. 2 ATP + 2 Cob(II)yrinate a,c diamide + [Reduced NADPH---hemoprotein reductase] <=> 2 Triphosphate + 2 Adenosyl cobyrinate a,c diamide + [Oxidized NADPH---hemoprotein reductase] (R12184, EC 2.5.1.17). Catalysed by cob(I)alamin adenosyltransferase: IM660_13095; cob(I)alamin adenosyltransferase: IM660_09305.
- N1-(5-Phospho-alpha-D-ribosyl)-5,6-dimethylbenzimidazole => alpha-Ribazole. N1-(5-Phospho-alpha-D-ribosyl)-5,6-dimethylbenzimidazole + H2O <=> alpha-Ribazole + Orthophosphate (R04594, EC 3.1.3.73). Catalysed by ribonuclease H / adenosylcobalamin/alpha-ribazole phosphatase: IM660_10730.
- Cob(I)yrinate a,c diamide => Adenosyl cobyrinate a,c diamide. Cob(I)yrinate a,c diamide + ATP <=> Adenosyl cobyrinate a,c diamide + Triphosphate (R05220, EC 2.5.1.17). Catalysed by cob(I)alamin adenosyltransferase: IM660_13095; cob(I)alamin adenosyltransferase: IM660_09305.
- Uroporphyrinogen I => Coproporphyrinogen I. Uroporphyrinogen I <=> Coproporphyrinogen I + 4 CO2 (R04972, EC 4.1.1.37). Catalysed by uroporphyrinogen decarboxylase: hemE.
- Fe2+ => Fe3+. Oxygen + 4 Fe2+ + 4 H+ <=> 4 Fe3+ + 2 H2O (R00078, EC 1.16.3.1). Catalysed by bacterioferritin B: IM660_10305.
- Heme => Heme O. Heme + H2O + trans,trans-Farnesyl diphosphate <=> Heme O + Diphosphate (R07411, EC 2.5.1.141). Catalysed by heme o synthase: IM660_09155.
- Heme O => Heme A. Heme O + H2O + 2 Acceptor <=> Heme A + 2 Reduced acceptor (R07412, EC 1.17.99.9). Catalysed by heme a synthase: IM660_08370.
- Heme => Biliverdin + Fe2+. Heme + 6 Reduced ferredoxin + 3 Oxygen + 6 H+ <=> Biliverdin + Fe2+ + CO + 6 Oxidized ferredoxin + 3 H2O (R11579, EC 1.14.15.20). Catalysed by heme oxygenase (biliverdin-producing, ferredoxin): IM660_17940.
- Cob(I)alamin => Cobamide coenzyme. ATP + Cob(I)alamin <=> Triphosphate + Cobamide coenzyme (R01492, EC 2.5.1.17). Catalysed by cob(I)alamin adenosyltransferase: IM660_13095; cob(I)alamin adenosyltransferase: IM660_09305.
- Cobinamide => Adenosyl cobinamide. ATP + Cobinamide <=> Triphosphate + Adenosyl cobinamide (R07268, EC 2.5.1.17). Catalysed by cob(I)alamin adenosyltransferase: IM660_13095; cob(I)alamin adenosyltransferase: IM660_09305.

[Compounds on the reference map, across all species]
L-Glutamate; Heme; Glycine; L-Threonine; Cobamide coenzyme; 5-Aminolevulinate; Bilirubin; Biliverdin; Cytochrome c; Cob(II)alamin; Siroheme; Cob(I)alamin; Porphobilinogen; Aquacob(III)alamin; Hydroxymethylbilane; Uroporphyrinogen III; Protoporphyrinogen IX; Hemoglobin; Chlorophyllide; Protoporphyrin; Precorrin 2; Uroporphyrin III; 4,5-Dioxopentanoate; Cyanocobalamin; Protochlorophyllide; L-Glutamyl-tRNA(Glu); Transferrin[Fe(II)]2; Dimethylbenzimidazole; Transferrin[Fe(III)]2; (R)-1-Aminopropan-2-ol; Coproporphyrinogen III; Aminoimidazole ribotide; Magnesium protoporphyrin; (S)-4-Amino-5-oxopentanoate; D-1-Aminopropan-2-ol O-phosphate; Magnesium protoporphyrin monomethyl ester; N1-(5-Phospho-alpha-D-ribosyl)-5,6-dimethylbenzimidazole; Chlorophyll a; Chlorophyll b; Uroporphyrinogen I; Uroporphyrin I; Coproporphyrinogen I; Coproporphyrin I; Coproporphyrin III; Precorrin 3A; Cobyrinate; Cobinamide; alpha-Ribazole; Coenzyme F430; Sirohydrochlorin; Apoferritin; Apotransferrin; Oxyhemoglobin; Myoglobin; Cytochrome a; Catalase; Peroxidase; (3Z)-Phycocyanobilin; Bilirubin beta-diglucuronide; L-Urobilinogen; I-Urobilinogen; D-Urobilinogen; L-Urobilin; Urobilin; D-Urobilin; Pheophytin a; Bacteriopheophytin; (3Z)-Phycoerythrobilin; (3Z)-Phytochromobilin; Precorrin 6Y; Precorrin 6X; Hydrogenobyrinate; Precorrin 3B; Precorrin 4; Precorrin 8X; Precorrin 5; Hydrogenobyrinate a,c diamide; Cob(II)yrinate a,c diamide; Cob(I)yrinate a,c diamide; Adenosyl cobyrinate a,c diamide; Adenosyl cobyrinate hexaamide; Adenosyl cobinamide; Adenosyl cobinamide phosphate; Adenosine-GDP-cobinamide; Bacteriochlorophyll a; Bacteriochlorophyll b; Cobalt-sirohydrochlorin; Cobalt-precorrin 4; Cobalt-precorrin 6; Cobalt-dihydro-precorrin 6; Cobalt-precorrin 8; 15,16-Dihydrobiliverdin; 13(1)-Hydroxy-magnesium-protoporphyrin IX 13-monomethyl ester; 13(1)-Oxo-magnesium-protoporphyrin IX 13-monomethyl ester; Divinylprotochlorophyllide; Divinyl chlorophyllide a; Divinylchlorophyll a; Zn-Bacteriochlorophyll a; L-Threonine O-3-phosphate; Fe2+; Fe3+; Heme A; Heme O; Cobalt-precorrin 5A; Cobalt-precorrin 5B; Cobalt-precorrin 7; 7(1)-Hydroxychlorophyllide a; Chlorophyllide b; Cobalt-factor III; Pheophorbide a; Red chlorophyll catabolite; Pyropheophorbide a; Primary fluorescent chlorophyll catabolite; 7(1)-Hydroxychlorophyll a; 3-Vinylbacteriochlorophyllide a; 3-Hydroxyethylbacteriochlorophyllide a; 3-Hydroxyethylchlorophyllide a; Bacteriochlorophyllide a; Bacteriochlorophyllide b; 8-Ethyl-12-methyl-3-vinylbacteriochlorophyllide d; Bacteriochlorophyllide d; Bacteriochlorophyllide c; Bacteriochlorophyll d; Bacteriochlorophyll c; Ferritin; 5-Oxo-delta-bilirubin; Geranylgeranyl bacteriochlorophyllide a; Fe-coproporphyrin III; 8,12-Diethyl-3-vinylbacteriochlorophyllide d; 12-Ethyl-8-propyl-3-vinylbacteriochlorophyllide d; 12-Ethyl-8-isobutyl-3-vinylbacteriochlorophyllide d; 8-Ethyl-12-methylbacteriochlorophyllide d; 8,12-Diethylbacteriochlorophyllide d; 12-Ethyl-8-propylbacteriochlorophyllide d; 12-Ethyl-8-isobutylbacteriochlorophyllide d; Geranylgeranyl bacteriochlorophyllide b; Nickel-sirohydrochlorin; Nickel-sirohydrochlorin a,c-diamide; 15,17(3)-Seco-F430-17(3)-acid; Bacteriochlorophyllide e; Biliverdin-IX-delta; Biliverdin-IX-beta; 5-Hydroxybenzimidazole; 12,18-Didecarboxysiroheme; Dihydro-heme d1; Heme d1; 5-Methoxybenzimidazole; 5-Methoxy-6-methylbenzimidazole

[Modules complete in this genome]
- Siroheme biosynthesis, glutamyl-tRNA => siroheme (M00846)

[Related pathways]
- Purine metabolism; Alanine, aspartate and glutamate metabolism; Glycine, serine and threonine metabolism; Riboflavin metabolism
